Organism: Pogona vitticeps. Proteins placed by automatic annotation (unreviewed entries).

Sub-pathway: acetoacetyl-CoA from succinyl-CoA
Step 1 of 1: 3-oxoacid CoA-transferase (EC 2.8.3.5). Genes: OXCT1 (A0A6J0SSC6)
  a 3-oxo acid + succinyl-CoA = a 3-oxoacyl-CoA + succinate [RHEA:24564]

Pathway: succinyl-CoA degradation (ketone metabolism) in Pogona vitticeps.
